Methylglyoxal degradation in Raphanus sativus

Class: Secondary metabolite metabolism. Proteins placed by automatic annotation (unreviewed entries).

Sub-pathway: (R)-lactate from methylglyoxal
Step 1 of 2: lactoylglutathione lyase (EC 4.4.1.5). Genes: LOC108806705 (A0A6J0JFI3), LOC108818482 (A0A6J0KGE5)
  (R)-S-lactoylglutathione = methylglyoxal + glutathione [RHEA:19069]
